Organism: Quercus lobata
Source: ValleyoakCyc enzyme list, placed on PMN pathways by enzyme name (computationally predicted pathway/genome database)

Steps:
1. UDP-α-D-glucose + a 1,3-β-D-glucan => a 1,3-β-D-glucan + UDP (EC 2.4.1.34)
   enzyme: callose synthase, encoded by QL04P000645, QL04P000701, QL04P000975, QL04P001045, QL04P001161, QL04P001389, QL04P001393, QL04P069125, QL05P020941, QL05P021085, QL05P040318, QL06P028606, QL06P028617, QL01P009833, QL01P009880, QL08P038752, QL08P038806, QL08P044680, QL09P030666, QL09P030671, QL09P031258, QL10P005473, QL02P074528, QL02P074583, QL93P0178_0025

Genes (25): QL04P000645, QL04P000701, QL04P000975, QL04P001045, QL04P001161, QL04P001389, QL04P001393, GSL04, QL05P020941, QL05P021085, QL05P040318, QL06P028606, QL06P028617, QL01P009833, QL01P009880, GSL05, QL08P038806, CALS7, QL09P030666, QL09P030671, QL09P031258, QL10P005473, QL02P074528, QL02P074583, QL93P0178_0025

The pathway described above is: 1,3-β-D-glucan biosynthesis

Identifier: PWY-6773
Synonyms: callose biosynthesis
Pathway class: Polysaccharide Biosynthesis
Evidence in the reference record: computational

Summary (from the reference record of this pathway):
Cell walls of higher plants contain callose, which is a linear homopolysaccharide made up a 1,3-β-D-glucan with β-1,6 branches. Callose plays an important role in many processes associated with plant development and in response to environmental stimuli in the form of abiotic and biotic stresses. Callose is also a transitory component of cell plate involved in the formation of new walls during cell division. It is a structural component of plasmodesmatal canals, and is also found in developing cell walls of fibre cells and cotton seed hairs [PMID 19410266]. The source for the sugar units for callose biosynthesis is UDP-D-glucose, and the main enzyme in callose biosynthesis is callose synthase. The molecular mechanism underlying callose biosynthesis is still poorly understood. Molecular studies have revealed a set of genes in Arabidopsis genome that catalyze and degrade callose [PMID 19286936]. 12 glucan synthase like (GSL) genes appear to be involved in male gametogenesis in Arabidopsis [PMID 18315544]. Two genes, GSL1 and GSL5, are also known to play a role in pollen development and fertility [PMID 16021399]. Callose is degraded by β-1,3-glucanases [PMID 11785931]. See [PMID 19816126] for a review.
